Organism: Arabidopsis thaliana
Source: MapMan bin assignment (MapMan store resource 532)

Genes assigned to this bin (2):
- KICP-02 (ATP binding microtubule motor family protein)
- FRA1 (P-loop containing nucleoside triphosphate hydrolases superfamily protein)

MapMan bin: Cell wall organisation > cellulose > cellulose synthase complex (CSC) > microtubule-dependent CSC insertion > matrix polysaccharide-trafficking kinesin (FRA)
Identifier: 21.1.1.4.4
Parent bin: Cell wall organisation > cellulose > cellulose synthase complex (CSC) > microtubule-dependent CSC insertion
